DTTP biosynthesis in Domibacillus antri

Class: Pyrimidine metabolism. Proteins placed by automatic annotation (unreviewed entries).

Member: thymidylate synthase (EC 2.1.1.45). Genes: thyA (BTO30_04215, A0A1Q8Q764)
  dUMP + (6R)-5,10-methylene-5,6,7,8-tetrahydrofolate = 7,8-dihydrofolate + dTMP [RHEA:12104]
